Membrane Lipid Metabolism in Oceanibaculum indicum P24
Subsystem of EMBL GEMs Oceanibaculum indicum P24, a genome-scale metabolic model of Oceanibaculum indicum P24. It holds 51 reactions and 34 genes.
The model file names no subsystems; reactions are grouped by the subsystem or pathway that their identifiers have in BiGG, VMH, KEGG or MetaCyc, so a group may be only a fragment of its pathway.

- Butanoyl-CoA + Flavin adenine dinucleotide oxidized ⇌ Crotonoyl-CoA + Flavin adenine dinucleotide reduced in the cytosol. Acyl-CoA dehydrogenase (butanoyl-CoA) (EC 1.3.99.3), encoded by WP_008942712.1 or WP_008943795.1 or WP_008944063.1 or WP_008944733.1 or WP_008944887.1 or WP_008945494.1 or WP_008945495.1.
- (S)-3-Hydroxybutanoyl-CoA ⇌ Crotonoyl-CoA + H2O in the cytosol. 3-hydroxyacyl-CoA dehydratase (3-hydroxybutanoyl-CoA) (EC 4.2.1.55), encoded by WP_008944224.1 or WP_008944854.1 or WP_008944876.1 or WP_008945500.1 or WP_008945566.1.
- Flavin adenine dinucleotide oxidized + Hexanoyl-CoA (n-C6:0CoA) ⇌ Flavin adenine dinucleotide reduced + Trans-Hex-2-enoyl-CoA in the cytosol. Acyl-CoA dehydrogenase (hexanoyl-CoA) (EC 1.3.99.3), encoded by WP_008942712.1 or WP_008943795.1 or WP_008944063.1 or WP_008944733.1 or WP_008944887.1 or WP_008945494.1 or WP_008945495.1.
- (S)-3-Hydroxyhexanoyl-CoA ⇌ H2O + Trans-Hex-2-enoyl-CoA in the cytosol. 3-hydroxyacyl-CoA dehydratase (3-hydroxyhexanoyl-CoA) (EC 4.2.1.74), encoded by WP_008942803.1 or WP_008944224.1 or WP_008944854.1 or WP_008944876.1 or WP_008945500.1 or WP_008945566.1.
- Flavin adenine dinucleotide oxidized + Octanoyl-CoA (n-C8:0CoA) ⇌ Flavin adenine dinucleotide reduced + Trans-Oct-2-enoyl-CoA in the cytosol. Acyl-CoA dehydrogenase (octanoyl-CoA) (EC 1.3.99.3), encoded by WP_008942712.1 or WP_008943795.1 or WP_008944063.1 or WP_008944733.1 or WP_008945494.1 or WP_008945495.1.
- (S)-3-Hydroxyoctanoyl-CoA ⇌ H2O + Trans-Oct-2-enoyl-CoA in the cytosol. 3-hydroxyacyl-CoA dehydratase (3-hydroxyoctanoyl-CoA) (EC 4.2.1.74), encoded by WP_008942803.1 or WP_008944224.1 or WP_008944854.1 or WP_008944876.1 or WP_008945500.1 or WP_008945566.1.
- Decanoyl-CoA (n-C10:0CoA) + Flavin adenine dinucleotide oxidized ⇌ Trans-Dec-2-enoyl-CoA + Flavin adenine dinucleotide reduced in the cytosol. Acyl-CoA dehydrogenase (decanoyl-CoA) (EC 1.3.99.3), encoded by WP_008942712.1 or WP_008943795.1 or WP_008944063.1 or WP_008944733.1 or WP_008945494.1 or WP_008945495.1.
- (S)-3-Hydroxydecanoyl-CoA ⇌ Trans-Dec-2-enoyl-CoA + H2O in the cytosol. 3-hydroxyacyl-CoA dehydratase (3-hydroxydecanoyl-CoA) (EC 4.2.1.74), encoded by WP_008942803.1 or WP_008944224.1 or WP_008944854.1 or WP_008944876.1 or WP_008945500.1 or WP_008945566.1.
- Dodecanoyl-CoA (n-C12:0CoA) + Flavin adenine dinucleotide oxidized → Trans-Dodec-2-enoyl-CoA + Flavin adenine dinucleotide reduced in the cytosol. Acyl-CoA dehydrogenase (dodecanoyl-CoA) (EC 1.3.99.3), encoded by WP_008942712.1 or WP_008943795.1 or WP_008944063.1 or WP_008944733.1 or WP_008945494.1 or WP_008945495.1.
- (S)-3-Hydroxydodecanoyl-CoA ⇌ Trans-Dodec-2-enoyl-CoA + H2O in the cytosol. 3-hydroxyacyl-CoA dehydratase (3-hydroxydodecanoyl-CoA) (EC 4.2.1.74), encoded by WP_008944224.1 or WP_008944854.1 or WP_008944876.1 or WP_008945500.1 or WP_008945566.1.
- Flavin adenine dinucleotide oxidized + Tetradecanoyl-CoA (n-C14:0CoA) ⇌ Flavin adenine dinucleotide reduced + Trans-Tetradec-2-enoyl-CoA in the cytosol. Acyl-CoA dehydrogenase (tetradecanoyl-CoA) (EC 1.3.99.3), encoded by WP_008942712.1 or WP_008943795.1 or WP_008944063.1 or WP_008944733.1 or WP_008945494.1 or WP_008945495.1.
- Tetradecenoyl-CoA (n-C14:1CoA) ⇌ Trans-Tetradec-2-enoyl-CoA in the cytosol. 3-cis-2-trans-enoyl-CoA isomerase (EC 5.3.3.8), encoded by WP_008944224.1 or WP_008944854.1 or WP_008944876.1 or WP_008945341.1 or WP_008945500.1.
- (S)-3-Hydroxytetradecanoyl-CoA ⇌ H2O + Trans-Tetradec-2-enoyl-CoA in the cytosol. 3-hydroxyacyl-CoA dehydratase (3-hydroxytetradecanoyl-CoA) (EC 4.2.1.74), encoded by WP_008942803.1 or WP_008944224.1 or WP_008944854.1 or WP_008944876.1 or WP_008945500.1 or WP_008945566.1.
- Flavin adenine dinucleotide oxidized + Stearoyl-CoA (n-C18:0CoA) ⇌ Flavin adenine dinucleotide reduced + Trans-Octadec-2-enoyl-CoA in the cytosol. Acyl-CoA dehydrogenase (octadecanoyl-CoA), encoded by WP_008942712.1 or WP_008943795.1 or WP_008944063.1 or WP_008944733.1 or WP_008945494.1 or WP_008945495.1.
- Octadecenoyl-CoA (n-C18:1CoA) ⇌ Trans-Octadec-2-enoyl-CoA in the cytosol. 3-cis-2-trans-enoyl-CoA isomerase (EC 5.3.3.8), encoded by WP_008944224.1 or WP_008944854.1 or WP_008944876.1 or WP_008945341.1 or WP_008945500.1.
- (S)-3-Hydroxyoctadecanoyl-CoA ⇌ H2O + Trans-Octadec-2-enoyl-CoA in the cytosol. 3-hydroxyacyl-CoA dehydratase (3-hydroxyoctadecanoyl-CoA) (EC 4.2.1.134), encoded by WP_008944224.1 or WP_008944854.1 or WP_008944876.1 or WP_008945500.1.
- Hexadecenoyl-CoA (n-C16:1CoA) ⇌ Trans-Hexadec-2-enoyl-CoA in the cytosol. 3-cis-2-trans-enoyl-CoA isomerase (EC 5.3.3.8), encoded by WP_008944224.1 or WP_008944854.1 or WP_008944876.1 or WP_008945341.1 or WP_008945500.1.
- Flavin adenine dinucleotide oxidized + Palmitoyl-CoA (n-C16:0CoA) ⇌ Flavin adenine dinucleotide reduced + Trans-Hexadec-2-enoyl-CoA in the cytosol. Acyl-CoA dehydrogenase (hexadecanoyl-CoA) (EC 1.3.99.3), encoded by WP_008942712.1 or WP_008943795.1 or WP_008944063.1 or WP_008944733.1 or WP_008945494.1 or WP_008945495.1.
- (S)-3-Hydroxyhexadecanoyl-CoA ⇌ H2O + Trans-Hexadec-2-enoyl-CoA in the cytosol. 3-hydroxyacyl-CoA dehydratase (3-hydroxyhexadecanoyl-CoA) (EC 4.2.1.74), encoded by WP_008942803.1 or WP_008944224.1 or WP_008944854.1 or WP_008944876.1 or WP_008945500.1 or WP_008945566.1.
- 2 Acetyl-CoA ⇌ Acetoacetyl-CoA + Coenzyme A in the cytosol. Acetyl-CoA C-acetyltransferase (EC 2.3.1.9), encoded by WP_008943339.1 or WP_008944853.1 or WP_008945855.1.
- Acetoacetyl-CoA + H+ + Nicotinamide adenine dinucleotide - reduced ⇌ (S)-3-Hydroxybutanoyl-CoA + Nicotinamide adenine dinucleotide in the cytosol. 3-hydroxyacyl-CoA dehydrogenase (acetoacetyl-CoA) (EC 1.1.1.35), encoded by WP_040706262.1.
- (S)-3-Hydroxybutanoyl-CoA + Nicotinamide adenine dinucleotide → Acetoacetyl-CoA + H+ + Nicotinamide adenine dinucleotide - reduced in the cytosol. 3-hydroxyacyl-CoA dehydrogenase (acetoacetyl-CoA) (EC 1.1.1.35), encoded by WP_008943721.1 or WP_008945341.1.
- Acetyl-CoA + Tetradecanoyl-CoA (n-C14:0CoA) ⇌ 3-Oxohexadecanoyl-CoA + Coenzyme A in the cytosol. Acetyl-CoA C-acyltransferase (tetradecanoyl-CoA) (r) (EC 2.3.1.9), no gene assigned.
- 3-Oxohexadecanoyl-CoA + H+ + Nicotinamide adenine dinucleotide - reduced ⇌ (S)-3-Hydroxyhexadecanoyl-CoA + Nicotinamide adenine dinucleotide in the cytosol. 3-hydroxyacyl-CoA dehydrogenase (3-oxohexadecanoyl-CoA) (EC 1.1.1.35), encoded by WP_040706262.1.
- (S)-3-Hydroxyhexadecanoyl-CoA + Nicotinamide adenine dinucleotide → 3-Oxohexadecanoyl-CoA + H+ + Nicotinamide adenine dinucleotide - reduced in the cytosol. 3-hydroxyacyl-CoA dehydrogenase (3-oxohexadecanoyl-CoA) (EC 1.1.1.35), encoded by WP_008943721.1 or WP_008945341.1.
- 3-Oxooctadecanoyl-CoA + Coenzyme A ⇌ Acetyl-CoA + Palmitoyl-CoA (n-C16:0CoA) in the cytosol. Acetyl-CoA acyltransferase (hexadecanoyl-CoA), (r), no gene assigned.
- Acetyl-CoA + ATP + Bicarbonate → ADP + H+ + Malonyl-CoA + Phosphate in the cytosol. Acetyl-CoA carboxylase (EC 6.4.1.2), encoded by WP_008944010.1 and WP_008945922.1 and WP_008945991.1 and WP_083859850.1.
- Acyl carrier protein + Malonyl-CoA ⇌ Coenzyme A + Malonyl-[acyl-carrier protein] in the cytosol. Malonyl-CoA-ACP transacylase (EC 2.3.1.86), encoded by WP_008944487.1 or WP_040706549.1 or (WP_008943443.1 and WP_008944487.1) or (WP_008943443.1 and WP_040706549.1).
- Acetoacetyl-ACP + 14 H+ + 4 Malonyl-[acyl-carrier protein] + 10 Nicotinamide adenine dinucleotide phosphate - reduced → 4 Acyl carrier protein + 4 CO2 + Dodecanoyl-ACP (n-C12:0ACP) + 5 H2O + 10 Nicotinamide adenine dinucleotide phosphate in the cytosol. Fatty acid biosynthesis (n-C12:0), encoded by (WP_008942726.1 and WP_008943070.1 and WP_008943071.1 and WP_008943442.1) or (WP_008942726.1 and WP_008943070.1 and WP_008943442.1 and WP_008944708.1) or (WP_008942726.1 and WP_008943071.1 and WP_008943442.1 and WP_008943444.1) or (WP_008942726.1 and WP_008943442.1 and WP_008943444.1 and WP_008944708.1).
- Acyl carrier protein + Acetyl-CoA ⇌ Acetyl-ACP + Coenzyme A in the cytosol. Acetyl-CoA ACP transacylase (EC 2.3.1.86), encoded by WP_008943070.1 or WP_008943444.1 or WP_008943606.1 or WP_008944493.1 or (WP_008943443.1 and WP_008943606.1).
- Acetyl-ACP + H+ + Malonyl-[acyl-carrier protein] → Acyl carrier protein + Acetoacetyl-ACP + CO2 in the cytosol. Beta-ketoacyl-ACP synthase (EC 2.3.1.86), encoded by WP_008943070.1 or WP_008943444.1 or WP_008943606.1 or WP_008944493.1.
- Acetoacetyl-ACP + 17 H+ + 5 Malonyl-[acyl-carrier protein] + 12 Nicotinamide adenine dinucleotide phosphate - reduced → 5 Acyl carrier protein + 5 CO2 + 6 H2O + Myristoyl-ACP (n-C14:0ACP) + 12 Nicotinamide adenine dinucleotide phosphate in the cytosol. Fatty acid biosynthesis (n-C14:0), encoded by (WP_008942726.1 and WP_008943070.1 and WP_008943071.1 and WP_008943442.1) or (WP_008942726.1 and WP_008943070.1 and WP_008943442.1 and WP_008944708.1) or (WP_008942726.1 and WP_008943071.1 and WP_008943442.1 and WP_008943444.1) or (WP_008942726.1 and WP_008943442.1 and WP_008943444.1 and WP_008944708.1).
- Acetoacetyl-ACP + 16 H+ + 5 Malonyl-[acyl-carrier protein] + 11 Nicotinamide adenine dinucleotide phosphate - reduced → 5 Acyl carrier protein + 5 CO2 + 6 H2O + 11 Nicotinamide adenine dinucleotide phosphate + Cis-tetradec-7-enoyl-[acyl-carrier protein] (n-C14:1) in the cytosol. Fatty acid biosynthesis (n-C14:1), encoded by WP_008942726.1 and WP_008943070.1 and WP_008943071.1 and WP_008943442.1 and WP_008944708.1.
- Acetoacetyl-ACP + 20 H+ + 6 Malonyl-[acyl-carrier protein] + 14 Nicotinamide adenine dinucleotide phosphate - reduced → 6 Acyl carrier protein + 6 CO2 + 7 H2O + 14 Nicotinamide adenine dinucleotide phosphate + Palmitoyl-ACP (n-C16:0ACP) in the cytosol. Fatty acid biosynthesis (n-C16:0), encoded by (WP_008942726.1 and WP_008943070.1 and WP_008943071.1 and WP_008943442.1) or (WP_008942726.1 and WP_008943070.1 and WP_008943442.1 and WP_008944708.1) or (WP_008942726.1 and WP_008943071.1 and WP_008943442.1 and WP_008943444.1) or (WP_008942726.1 and WP_008943442.1 and WP_008943444.1 and WP_008944708.1).
- Acetoacetyl-ACP + 19 H+ + 6 Malonyl-[acyl-carrier protein] + 13 Nicotinamide adenine dinucleotide phosphate - reduced → 6 Acyl carrier protein + 6 CO2 + 7 H2O + Cis-hexadec-9-enoyl-[acyl-carrier protein] (n-C16:1) + 13 Nicotinamide adenine dinucleotide phosphate in the cytosol. Fatty acid biosynthesis (n-C16:1), encoded by WP_008942726.1 and WP_008943070.1 and WP_008943071.1 and WP_008943442.1 and WP_008944708.1.
- Acetoacetyl-ACP + 22 H+ + 7 Malonyl-[acyl-carrier protein] + 15 Nicotinamide adenine dinucleotide phosphate - reduced → 7 Acyl carrier protein + 7 CO2 + 8 H2O + 15 Nicotinamide adenine dinucleotide phosphate + Cis-octadec-11-enoyl-[acyl-carrier protein] (n-C18:1) in the cytosol. Fatty acid biosynthesis (n-C18:1), encoded by WP_008942726.1 and WP_008943070.1 and WP_008943071.1 and WP_008943442.1 and WP_008943444.1 and WP_008944708.1.
- Dodecanoyl-ACP (n-C12:0ACP) + 2 H+ + Malonyl-[acyl-carrier protein] + Nicotinamide adenine dinucleotide phosphate - reduced → (R)-3-Hydroxytetradecanoyl-[acyl-carrier protein] + Acyl carrier protein + CO2 + Nicotinamide adenine dinucleotide phosphate in the cytosol. 3-hydroxy-myristoyl-ACP synthesis, encoded by (WP_008943070.1 and WP_008943442.1) or (WP_008943442.1 and WP_008943444.1).
- Acetyl-CoA + H+ + Malonyl-[acyl-carrier protein] → Acetoacetyl-ACP + CO2 + Coenzyme A in the cytosol. Beta-ketoacyl-ACP synthase (2) (EC 2.3.1.180), encoded by WP_008943444.1 or WP_008943606.1.
- H+ + Malonyl-[acyl-carrier protein] → Acetyl-ACP + CO2 in the cytosol. Malonyl-ACP decarboxylase (EC 4.1.1.87), encoded by WP_008943070.1 or WP_008943444.1 or WP_008943606.1.
- 3-Oxohexanoyl-CoA + H+ + Nicotinamide adenine dinucleotide - reduced ⇌ (S)-3-Hydroxyhexanoyl-CoA + Nicotinamide adenine dinucleotide in the cytosol. 3-hydroxyacyl-CoA dehydrogenase (3-oxohexanoyl-CoA) (EC 1.1.1.35), encoded by WP_040706262.1.
- (S)-3-Hydroxyhexanoyl-CoA + Nicotinamide adenine dinucleotide → 3-Oxohexanoyl-CoA + H+ + Nicotinamide adenine dinucleotide - reduced in the cytosol. 3-hydroxyacyl-CoA dehydrogenase (3-oxohexanoyl-CoA) (EC 1.1.1.35), encoded by WP_008943721.1 or WP_008945341.1.
- 3-Oxooctanoyl-CoA + H+ + Nicotinamide adenine dinucleotide - reduced ⇌ (S)-3-Hydroxyoctanoyl-CoA + Nicotinamide adenine dinucleotide in the cytosol. 3-hydroxyacyl-CoA dehydrogenase (3-oxooctanoyl-CoA) (EC 1.1.1.35), encoded by WP_040706262.1.
- (S)-3-Hydroxyoctanoyl-CoA + Nicotinamide adenine dinucleotide → 3-Oxooctanoyl-CoA + H+ + Nicotinamide adenine dinucleotide - reduced in the cytosol. 3-hydroxyacyl-CoA dehydrogenase (3-oxooctanoyl-CoA) (EC 1.1.1.35), encoded by WP_008943721.1 or WP_008945341.1.
- 3-Oxodecanoyl-CoA + H+ + Nicotinamide adenine dinucleotide - reduced ⇌ (S)-3-Hydroxydecanoyl-CoA + Nicotinamide adenine dinucleotide in the cytosol. 3-hydroxyacyl-CoA dehydrogenase (3-oxodecanoyl-CoA) (EC 1.1.1.35), encoded by WP_040706262.1.
- (S)-3-Hydroxydecanoyl-CoA + Nicotinamide adenine dinucleotide → 3-Oxodecanoyl-CoA + H+ + Nicotinamide adenine dinucleotide - reduced in the cytosol. 3-hydroxyacyl-CoA dehydrogenase (3-oxodecanoyl-CoA) (EC 1.1.1.35), encoded by WP_008943721.1 or WP_008945341.1.
- 3-Oxododecanoyl-CoA + H+ + Nicotinamide adenine dinucleotide - reduced ⇌ (S)-3-Hydroxydodecanoyl-CoA + Nicotinamide adenine dinucleotide in the cytosol. 3-hydroxyacyl-CoA dehydrogenase (3-oxododecanoyl-CoA) (EC 1.1.1.35), encoded by WP_040706262.1.
- (S)-3-Hydroxydodecanoyl-CoA + Nicotinamide adenine dinucleotide → 3-Oxododecanoyl-CoA + H+ + Nicotinamide adenine dinucleotide - reduced in the cytosol. 3-hydroxyacyl-CoA dehydrogenase (3-oxododecanoyl-CoA) (EC 1.1.1.35), encoded by WP_008943721.1 or WP_008945341.1.
- 3-Oxotetradecanoyl-CoA + H+ + Nicotinamide adenine dinucleotide - reduced ⇌ (S)-3-Hydroxytetradecanoyl-CoA + Nicotinamide adenine dinucleotide in the cytosol. 3-hydroxyacyl-CoA dehydrogenase (3-oxotetradecanoyl-CoA) (EC 1.1.1.35), encoded by WP_040706262.1.
- (S)-3-Hydroxytetradecanoyl-CoA + Nicotinamide adenine dinucleotide → 3-Oxotetradecanoyl-CoA + H+ + Nicotinamide adenine dinucleotide - reduced in the cytosol. 3-hydroxyacyl-CoA dehydrogenase (3-oxotetradecanoyl-CoA) (EC 1.1.1.35), encoded by WP_008943721.1 or WP_008945341.1.
- 3-Oxooctadecanoyl-CoA + H+ + Nicotinamide adenine dinucleotide - reduced ⇌ (S)-3-Hydroxyoctadecanoyl-CoA + Nicotinamide adenine dinucleotide in the cytosol. 3-hydroxyacyl-CoA dehydrogenase (3-oxooctadecanoyl-CoA), peroxisomal (EC 1.1.1.35), encoded by WP_040706262.1.
- (S)-3-Hydroxyoctadecanoyl-CoA + Nicotinamide adenine dinucleotide → 3-Oxooctadecanoyl-CoA + H+ + Nicotinamide adenine dinucleotide - reduced in the cytosol. 3-hydroxyacyl-CoA dehydrogenase (3-oxooctadecanoyl-CoA) (EC 1.1.1.35), encoded by WP_008945341.1.